Seita.4G039800 targets
Setaria italica, PlantRegMap

Method: promoter motif matches that lie in conserved elements or pass the FunTFBS conservation filter

Targets with a functional binding site (FunTFBS) (41):
Seita.1G069200, Seita.1G106600, Seita.1G152400, Seita.1G266800, Seita.1G281700, Seita.1G296300, Seita.1G297800, Seita.1G300700, Seita.2G034300, Seita.2G162300, Seita.2G243300, Seita.2G352600, Seita.2G397800, Seita.3G170800, Seita.3G257000, Seita.4G011200, Seita.4G059600, Seita.5G089700, Seita.5G093400, Seita.5G104600, Seita.5G104700, Seita.5G160100, Seita.5G170300, Seita.5G272700, Seita.5G300000,
Seita.6G099500, Seita.6G170100, Seita.7G132700, Seita.7G141100, Seita.8G083200, Seita.8G239800, Seita.9G064300, Seita.9G070600, Seita.9G070700, Seita.9G295300, Seita.9G327700, Seita.9G339600, Seita.9G400100, Seita.9G519500, Seita.9G568700, Seita.J011800

Targets with a motif in a conserved element (291):
Seita.1G054300, Seita.7G264600, Seita.3G209300, Seita.3G146500, Seita.3G205200, Seita.2G282500, Seita.9G145500, Seita.5G357600, Seita.2G002900, Seita.9G546200, Seita.5G200400, Seita.8G124500, Seita.3G147100, Seita.5G207200, Seita.7G139600, Seita.7G283000, Seita.2G134300, Seita.9G349700, Seita.5G274400, Seita.8G168100, Seita.1G056000, Seita.4G039200, Seita.9G548300, Seita.2G037500, Seita.9G265900,
Seita.3G084800, Seita.8G234500, Seita.3G025900, Seita.4G060700, Seita.3G374300, Seita.6G242400, Seita.9G467800, Seita.6G226900, Seita.9G357200, Seita.1G265100, Seita.7G104900, Seita.9G439200, Seita.7G191000, Seita.3G087500, Seita.7G264500, Seita.7G217600, Seita.2G399900, Seita.6G110400, Seita.3G141400, Seita.9G548200, Seita.5G336100, Seita.9G310700, Seita.5G270500, Seita.1G094900, Seita.5G291200,
Seita.5G325700, Seita.5G316600, Seita.3G125900, Seita.7G327900, Seita.2G213300, Seita.1G055900, Seita.6G029500, Seita.9G063800, Seita.1G319000, Seita.7G046200, Seita.2G272400, Seita.9G190200, Seita.3G273100, Seita.4G016400, Seita.1G054100, Seita.3G014900, Seita.3G075900, Seita.5G282900, Seita.7G288000, Seita.3G304700, Seita.5G129200, Seita.2G334200, Seita.5G018800, Seita.2G378000, Seita.1G306200,
Seita.9G485900, Seita.7G006400, Seita.6G145200, Seita.1G011800, Seita.1G236100, Seita.1G312100, Seita.3G289900, Seita.1G363900, Seita.J009100, Seita.3G310000, Seita.9G438400, Seita.2G159000, Seita.4G106700, Seita.5G040000, Seita.2G409600, Seita.5G036900, Seita.4G097700, Seita.4G039300, Seita.5G303300, Seita.5G301000, Seita.6G076000, Seita.7G149600, Seita.4G110200, Seita.9G455700, Seita.9G037400,
Seita.5G332800, Seita.9G027100, Seita.2G139200, Seita.4G277300, Seita.5G424500, Seita.5G355500, Seita.4G190500, Seita.6G112600, Seita.8G202300, Seita.2G022200, Seita.2G044300, Seita.9G043600, Seita.4G030700, Seita.9G523100, Seita.3G357800, Seita.1G181500, Seita.9G006900, Seita.5G300200, Seita.1G099300, Seita.6G002300, Seita.9G575800, Seita.3G160200, Seita.1G236900, Seita.2G001300, Seita.4G105400,
Seita.1G000500, Seita.3G178200, Seita.5G204300, Seita.1G199000, Seita.3G004300, Seita.6G241600, Seita.2G228600, Seita.3G275300, Seita.2G380800, Seita.9G063600, Seita.3G142100, Seita.2G136000, Seita.9G052200, Seita.8G015800, Seita.7G139500, Seita.3G407900, Seita.3G340300, Seita.7G090400, Seita.5G146300, Seita.2G213400, Seita.5G057000, Seita.1G055600, Seita.5G423200, Seita.2G287700, Seita.7G196800,
Seita.5G241000, Seita.2G336700, Seita.6G245500, Seita.7G268400, Seita.1G156400, Seita.5G448700, Seita.5G017200, Seita.1G092700, Seita.6G211500, Seita.3G085200, Seita.2G032100, Seita.2G349700, Seita.7G253600, Seita.1G138800, Seita.5G355400, Seita.3G164000, Seita.2G238200, Seita.3G000900, Seita.7G209600, Seita.2G238300, Seita.9G103000, Seita.4G199600, Seita.2G223500, Seita.9G575900, Seita.2G342600,
Seita.7G104500, Seita.2G413200, Seita.5G017800, Seita.9G203400, Seita.4G096700, Seita.1G304100, Seita.1G248300, Seita.4G023700, Seita.4G248900, Seita.3G234200, Seita.3G064400, Seita.1G311400, Seita.7G240000, Seita.7G279400, Seita.J007800, Seita.5G013200, Seita.5G331900, Seita.3G293700, Seita.5G375200, Seita.J007900, Seita.2G211100, Seita.5G331400, Seita.5G279200, Seita.1G215400, Seita.7G322700,
Seita.1G002100, Seita.1G350000, Seita.2G398700, Seita.4G070800, Seita.9G087600, Seita.9G147400, Seita.3G036800, Seita.2G390800, Seita.9G055600, Seita.7G276200, Seita.6G111500, Seita.8G009100, Seita.1G094800, Seita.5G136800, Seita.6G155800, Seita.7G210700, Seita.1G379800, Seita.5G055500, Seita.2G130200, Seita.4G087400, Seita.9G544600, Seita.7G222100, Seita.9G112000, Seita.5G073400, Seita.1G304000,
Seita.5G127100, Seita.8G045600, Seita.2G134200, Seita.4G036400, Seita.8G135600, Seita.3G368300, Seita.1G286900, Seita.2G405700, Seita.4G107800, Seita.2G250300, Seita.5G112600, Seita.4G069900, Seita.4G077400, Seita.8G112700, Seita.3G307400, Seita.1G358200, Seita.5G467000, Seita.1G287000, Seita.9G551800, Seita.1G104600, Seita.8G022200, Seita.6G061400, Seita.2G130300, Seita.5G346200, Seita.5G309800,
Seita.5G339300, Seita.6G150900, Seita.1G331800, Seita.3G144100, Seita.5G269200, Seita.5G055600, Seita.4G141500, Seita.1G124600, Seita.2G027900, Seita.7G106800, Seita.9G416600, Seita.2G418000, Seita.6G219200, Seita.4G212500, Seita.5G359400, Seita.3G004200, Seita.5G364000, Seita.7G321700, Seita.9G558000, Seita.5G037000, Seita.7G196000, Seita.5G423900, Seita.7G022500, Seita.9G504400, Seita.6G050000,
Seita.5G061200, Seita.7G208400, Seita.9G050000, Seita.9G479400, Seita.4G280700, Seita.7G331800, Seita.4G072900, Seita.3G159300, Seita.5G136900, Seita.1G199100, Seita.3G054400, Seita.3G327700, Seita.6G062400, Seita.3G146800, Seita.2G139100, Seita.5G279100
